EMBL GEMs Burkholderia mallei ATCC 23344: Fatty Acid Degradation
Organism: Burkholderia mallei ATCC 23344
3 reactions and 7 genes.
The model file names no subsystems; reactions are grouped by the subsystem or pathway that their identifiers have in BiGG, VMH, KEGG or MetaCyc, so a group may be only a fragment of its pathway.

1. Acyl-CoA dehydrogenase (butanoyl-CoA), EC 1.3.99.2
   Crotonoyl-CoA + H+ + Nicotinamide adenine dinucleotide - reduced → Butanoyl-CoA + Nicotinamide adenine dinucleotide  (cytosol)
   Genes: YP_104707.1 or YP_338447.1

2. Acyl-CoA dehydrogenase (hexanoyl-CoA), EC 1.3.1.44
   H+ + Trans-Hex-2-enoyl-CoA + Nicotinamide adenine dinucleotide - reduced → Hexanoyl-CoA (n-C6:0CoA) + Nicotinamide adenine dinucleotide  (cytosol)
   Genes: YP_338447.1

3. Fatty acid  CoA ligase  tetradecanoate
   ATP + Coenzyme A + Tetradecanoate (n-C14:0) → AMP + Diphosphate + Tetradecanoyl-CoA (n-C14:0CoA)  (cytosol)
   Genes: YP_102819.1 or YP_104464.1 or YP_105686.1 or YP_106057.1 or YP_106060.1

Genes: YP_104707.1, YP_338447.1, YP_102819.1, YP_104464.1, YP_105686.1, YP_106057.1, YP_106060.1